Organism: Sequoiadendron giganteum
Source: MapMan bin assignment (PLAZA 5.0)

Genes assigned to this bin (3):
- SEGI_02099
- SEGI_03452
- SEGI_30577

MapMan bin: Protein translocation > peroxisome > importomer translocation system > receptor export system > PEX1-PEX6 membrane anchor component PEX26
Identifier: 23.4.1.5.2
Parent bin: Protein translocation > peroxisome > importomer translocation system > receptor export system
